Organism: Galdieria sulphuraria
Source: MapMan bin assignment (Mercator4 X4, Ensembl Plants 39)

Methylthioribose-1-phosphate isomerase (1):
Gasu_44120

Bifunctional methylthioribulose-1-phosphate dehydratase and enolase-phosphatase (1):
Gasu_26740

MapMan bin: Amino acid metabolism > biosynthesis > aspartate family > aspartate-derived amino acids > methionine > salvage pathway
Identifier: 4.1.2.2.6.4
Parent bin: Amino acid metabolism > biosynthesis > aspartate family > aspartate-derived amino acids > methionine
Child terms with annotated genes: Amino acid metabolism > biosynthesis > aspartate family > aspartate-derived amino acids > methionine > salvage pathway > methylthioribose-1-phosphate isomerase (1); Amino acid metabolism > biosynthesis > aspartate family > aspartate-derived amino acids > methionine > salvage pathway > bifunctional methylthioribulose-1-phosphate dehydratase and enolase-phosphatase (1)
